Organism: Ruegeria pomeroyi DSS-3
Source: RPOM246200Cyc 24.0 (computationally predicted pathway/genome database)

Steps:
1. 2 ATP + L-glutamine + hydrogen carbonate + H2O => L-glutamate + carbamoyl phosphate + 2 ADP + phosphate + 2 H+ (EC 6.3.5.5)
   enzyme: carbamoyl phosphate synthase small subunit, encoded by SPO_RS07025
   enzyme: carbamoyl phosphate synthase large subunit, encoded by SPO_RS04650
2. L-aspartate + carbamoyl phosphate => H+ + N-carbamoyl-L-aspartate + phosphate (EC 2.1.3.2)
   enzyme: aspartate carbamoyltransferase, encoded by SPO_RS01455
3. H+ + N-carbamoyl-L-aspartate => (S)-dihydroorotate + H2O (EC 3.5.2.3)
   enzyme: dihydroorotase, encoded by SPO_RS01440, SPO_RS13460
4. an electron-transfer quinone + (S)-dihydroorotate [in] => an electron-transfer quinol + orotate [in] (EC 1.3.5.2)
   enzyme: dihydroorotate dehydrogenase (quinone), encoded by SPO_RS14750
5. 5-phospho-α-D-ribose 1-diphosphate + orotate => orotidine 5'-phosphate + diphosphate (EC 2.4.2.10)
   enzyme: orotate phosphoribosyltransferase, encoded by SPO_RS13465
6. H+ + orotidine 5'-phosphate => CO2 + UMP (EC 4.1.1.23)
   enzyme: orotidine-5'-phosphate decarboxylase, encoded by SPO_RS16600

Genes (8): SPO_RS07025, SPO_RS04650, SPO_RS01455, SPO_RS01440, SPO_RS13460, SPO_RS14750, SPO_RS13465, SPO_RS16600

The pathway described above is: UMP biosynthesis I

Identifier: PWY-5686
Synonyms: uridine-5'-phosphate biosynthesis I; de novo biosynthesis of uridine-5'-phosphate I; de novo biosynthesis of uridine-5'-monophosphate I
Pathway class: UMP Biosynthesis
Part of: superpathway of pyrimidine ribonucleotides de novo biosynthesis
Linked pathways: L-glutamine -> L-glutamine biosynthesis I; L-aspartate -> L-aspartate biosynthesis; UMP -> UTP and CTP de novo biosynthesis; 5-phospho-α-D-ribose 1-diphosphate -> PRPP Biosynthesis
Evidence: computational
